Protein processing in endoplasmic reticulum - Phocoena phocoena (harbor porpoise)
KEGG pathway pphc04141
Organism: Phocoena phocoena (harbor porpoise) (Eukaryotes > Animals > Mammals > Artiodactyla)
The steps and any description are KEGG's general ones. This genome's genes are matched to them by orthology.
Only part of this genome's gene assignments is listed here.
Class: Genetic Information Processing > Folding, sorting and degradation

Interactions and regulation (reference wiring, genes placed by orthology)
  SEC13/SEC31A/SEC31B binds SEC23B group (SEC23B, SEC23A, SEC24A, SEC24B, SEC24D, SEC24C) and SAR1B/SAR1A.
  PREB activates SAR1B/SAR1A.
  ERO1A activates P4HB group (P4HB, PDIA4, PDIA6, ERP29, TXNDC5).
  BCAP31 binds the complex of SSR1/SSR2/SSR4 + SEC61A1 group (SEC61A1, SEC61A2, SEC61B, SEC61G, 136128319 [SEC61A]).
  SVIP/136130004 [SVIP] inhibits UBXN4 group (UBXN4, UBXN1, UBXN2A, UBXN6, UBXN8, NSFL1C) and NPLOC4.
  SVIP/136130004 [SVIP] binds VCP.
  UBXN4 group binds VCP.
  NPLOC4 binds VCP and UFD1.
  EIF2AK3 phosphorylates EIF2S1.
  EIF2AK3 activates NFE2L2.
  EIF2S1 activates ATF4.
  ATF4 activates DDIT3 and PPP1R15A.
  PPP1R15A inhibits EIF2S1 by dephosphorylation.
  DDIT3 inhibits BCL2.
  NFE2L2 activates DDIT3.
  WFS1 inhibits ATF6/ATF6B.
  ATF6/ATF6B activates DDIT3.
  ERN1 activates TRAF2 and XBP1.
  TRAF2 activates MAP3K5.
  MAP3K5 activates MAP2K7.
  MAP2K7 activates MAPK9/MAPK10/MAPK8.
  XBP1 activates DDIT3.
  BCL2 inhibits BAX/BAK1.
  BAX/BAK1 activates CAPN1/CAPN2.

Genes
  136127538: dolichyl-diphosphooligosaccharide---protein glycosyltransferase subunit 4 [K00730]
  OST4 (136134085): dolichyl-diphosphooligosaccharide---protein glycosyltransferase subunit 4 [K00730]
  MOGS (136134070): mannosyl-oligosaccharide glucosidase [K01228; EC 3.2.1.106]
  MAN1A2 (136123798): mannosyl-oligosaccharide alpha-1,2-mannosidase [K01230; EC 3.2.1.113]
  MAN1C1 (136124602): mannosyl-oligosaccharide alpha-1,2-mannosidase [K01230; EC 3.2.1.113]
  MAN1A1 (136131974): mannosyl-oligosaccharide alpha-1,2-mannosidase [K01230; EC 3.2.1.113]
  CAPN1 (136126287): calpain-1 [K01367; EC 3.4.22.52]
  BAX (136140446): apoptosis regulator BAX [K02159]
  BCL2 (136132770): apoptosis regulator Bcl-2 [K02161]
  SKP1 (136120521): S-phase kinase-associated protein 1 [K03094]
  TRAF2 (136124385): TNF receptor-associated factor 2 [K03173; EC 2.3.2.27]
  EIF2S1 (136118214): translation initiation factor 2 subunit 1 [K03237]
  CUL1 (136128533): cullin 1 [K03347]
  CAPN2 (136120627): calpain-2 [K03853; EC 3.4.22.53]
  RBX1 (136130874): E3 ubiquitin-protein ligase RBX1 [K03868; EC 2.3.2.32]
  HSP90AA1 (136118223): molecular chaperone HtpG [K04079]
  HSP90AB1 (136128967): molecular chaperone HtpG [K04079]
  ATF4 (136130502): cyclic AMP-dependent transcription factor ATF-4 [K04374]
  MAP3K5 (136132246): mitogen-activated protein kinase kinase kinase 5 [K04426; EC 2.7.11.25]
  MAP2K7 (136121677): mitogen-activated protein kinase kinase 7 [K04431; EC 2.7.12.2]
  MAPK9 (136120654): mitogen-activated protein kinase 8/9/10 (c-Jun N-terminal kinase) [K04440; EC 2.7.11.24]
  MAPK10 (136123458): mitogen-activated protein kinase 8/9/10 (c-Jun N-terminal kinase) [K04440; EC 2.7.11.24]
  MAPK8 (136136253): mitogen-activated protein kinase 8/9/10 (c-Jun N-terminal kinase) [K04440; EC 2.7.11.24]
  DDIT3 (136131535): DNA damage-inducible transcript 3 [K04452]
  UBQLN1 (136124080): ubiquilin [K04523]
  UBQLN4 (136124471): ubiquilin [K04523]
  UBQLN3 (136126832): ubiquilin [K04523]
  UBQLN2 (136142519): ubiquilin [K04523]
  UBE2J2 (136127185): ubiquitin-conjugating enzyme E2 J2 [K04554; EC 2.3.2.23]
  UBE2G2 (136122669): ubiquitin-conjugating enzyme E2 G2 [K04555; EC 2.3.2.23]
  PRKN (136132181): parkin [K04556; EC 2.3.2.31]
  SSR4 (136142602): translocon-associated protein subunit delta [K04571]
  GANAB (136126787): mannosyl-oligosaccharide alpha-1,3-glucosidase [K05546; EC 3.2.1.207]
  NFE2L2 (136125341): nuclear factor erythroid 2-related factor 2 [K05638]
  UBE2D2 (136119895): ubiquitin-conjugating enzyme E2 D [K06689; EC 2.3.2.23]
  UBE2D3 (136123852): ubiquitin-conjugating enzyme E2 D [K06689; EC 2.3.2.23]
  UBE2D1 (136136146): ubiquitin-conjugating enzyme E2 D [K06689; EC 2.3.2.23]
  STT3A (136126308): dolichyl-diphosphooligosaccharide---protein glycosyltransferase [K07151; EC 2.4.99.18]
  STT3B (136128946): dolichyl-diphosphooligosaccharide---protein glycosyltransferase [K07151; EC 2.4.99.18]
  SEC61G (136128340): protein transport protein SEC61 subunit gamma and related proteins [K07342]
  MBTPS2 (136142828): S2P endopeptidase [K07765; EC 3.4.24.85]
  SAR1B (136120033): GTP-binding protein SAR1 [K07953; EC 3.6.5.-]
  SAR1A (136136154): GTP-binding protein SAR1 [K07953; EC 3.6.5.-]
  CANX (136121361): calnexin [K08054]
  PDIA3 (136118811): protein disulfide-isomerase A3 [K08056; EC 5.3.4.1]
  CALR (136119997): calreticulin [K08057]
  MBTPS1 (136140581): membrane-bound transcription factor site-1 protease [K08653; EC 3.4.21.112]
  ERN1 (136139033): serine/threonine-protein kinase/endoribonuclease IRE1 [K08852; EC 2.7.11.1, 3.1.26.-]
  EIF2AK3 (136133837): eukaryotic translation initiation factor 2-alpha kinase 3 [K08860; EC 2.7.11.1]
  XBP1 (136132837): X box-binding protein 1 [K09027]
  ATF6B (136128820): cyclic AMP-dependent transcription factor ATF-6 beta [K09049]
  ATF6 (136129054): cyclic AMP-dependent transcription factor ATF-6 alpha [K09054]
  SEC61B (136124653): protein transport protein SEC61 subunit beta [K09481]
  HSPA4L (136123256): heat shock protein 110kDa [K09485]
  HSPH1 (136137692): heat shock protein 110kDa [K09485]
  HYOU1 (136127600): hypoxia up-regulated 1 [K09486]
  HSP90B1 (136130854): heat shock protein 90kDa beta [K09487]
  HSPA5 (136124153): endoplasmic reticulum chaperone BiP [K09490; EC 5.6.1.10]
  DNAJA1 (136124072): DnaJ homolog subfamily A member 1 [K09502]
  DNAJA2 (136140589): DnaJ homolog subfamily A member 2 [K09503]
  DNAJB1 (136120558): DnaJ homolog subfamily B member 1 [K09507]
  DNAJB2 (136125598): DnaJ homolog subfamily B member 2 [K09508]
  DNAJB11 (136122263): DnaJ homolog subfamily B member 11 [K09517]
  DNAJB12 (136136233): DnaJ homolog subfamily B member 12 [K09518]
  DNAJC1 (136118738): DnaJ homolog subfamily C member 1 [K09521]
  DNAJC3 (136137481): DnaJ homolog subfamily C member 3 [K09523]
  DNAJC5G (136133606): DnaJ homolog subfamily C member 5 [K09525]
  DNAJC5 (136134917): DnaJ homolog subfamily C member 5 [K09525]
  DNAJC5B (136137126): DnaJ homolog subfamily C member 5 [K09525]
  DNAJC10 (136125497): DnaJ homolog subfamily C member 10 [K09530; EC 1.8.4.-]
  SEC63 (136131950): translocation protein SEC63 [K09540]
  CRYAA (136122247): crystallin, alpha A [K09541]
  CRYAB (136126451): crystallin, alpha B [K09542]
  BAG1 (136124209): BCL2-associated athanogene 1 [K09555]
  BAG2 (136129830): BCL2-associated athanogene 2 [K09556]
  STUB1 (136134456): STIP1 homology and U-box containing protein 1 [K09561; EC 2.3.2.27]
  HSPBP1 (136141476): hsp70-interacting protein [K09562]
  P4HB (136138144): protein disulfide-isomerase A1 [K09580; EC 5.3.4.1]
  PDIA4 (136128111): protein disulfide-isomerase A4 [K09582; EC 5.3.4.1]
  PDIA6 (136133774): protein disulfide-isomerase A6 [K09584; EC 5.3.4.1]
  ERP29 (136132976): endoplasmic reticulum protein 29 [K09586]
  LMAN1 (136132746): lectin, mannose-binding 1 [K10080]
  LMAN1L (136118498): lectin, mannose-binding 1-like [K10081]
  LMAN2 (136119960): lectin, mannose-binding 2 [K10082]
  EDEM1 (136129237): ER degradation enhancer, mannosidase alpha-like 1 [K10084]
  EDEM2 (136134732): ER degradation enhancer, mannosidase alpha-like 2 [K10085]
  EDEM3 (136126207): ER degradation enhancer, mannosidase alpha-like 3 [K10086]
  OS9 (136131172): protein OS-9 [K10088]
  FBXO2 (136129670): F-box protein 2 [K10099]
  FBXO6 (136123065): F-box protein 6 [K10100]
  UBE2G1 (136138451): ubiquitin-conjugating enzyme E2 G1 [K10575; EC 2.3.2.23]
  UBE2J1 (136132001): ubiquitin-conjugating enzyme E2 J1 [K10578; EC 2.3.2.23]
  UBE4B (136122457): ubiquitin conjugation factor E4 B [K10597; EC 2.3.2.27]
  SYVN1 (136126707): E3 ubiquitin-protein ligase synoviolin [K10601; EC 2.3.2.27]
  AMFR (136141009): E3 ubiquitin-protein ligase AMFR [K10636; EC 2.3.2.36]
  MARCHF6 (136120019): E3 ubiquitin-protein ligase MARCH6 [K10661; EC 2.3.2.27]
  RNF5 (136128810): E3 ubiquitin-protein ligase RNF5/185 [K10666; EC 2.3.2.27]
  RNF185 (136132968): E3 ubiquitin-protein ligase RNF5/185 [K10666; EC 2.3.2.27]
  RAD23A (136120523): UV excision repair protein RAD23 [K10839]
  RAD23B (136124357): UV excision repair protein RAD23 [K10839]
  ERO1A (136117995): ERO1-like protein alpha [K10950; EC 1.8.4.-]
  136128319: protein transport protein SEC61 subunit alpha [K10956]
  SEC61A1 (136130036): protein transport protein SEC61 subunit alpha [K10956]
  SEC61A2 (136142521): protein transport protein SEC61 subunit alpha [K10956]
  DERL1 (136137077): Derlin-1 [K11519]
  UGGT1 (136125512): UDP-glucose:glycoprotein glucosyltransferase [K11718; EC 2.4.1.-]
  UGGT2 (136137559): UDP-glucose:glycoprotein glucosyltransferase [K11718; EC 2.4.1.-]
  ATXN3 (136118843): ataxin-3 [K11863; EC 3.4.22.-]
  SEC62 (136122335): translocation protein SEC62 [K12275]
  RPN1 (136128715): dolichyl-diphosphooligosaccharide---protein glycosyltransferase subunit 1 (ribophorin I) [K12666]
  RPN2 (136135613): dolichyl-diphosphooligosaccharide---protein glycosyltransferase subunit 2 (ribophorin II) [K12667]
  DAD1 (136118309): dolichyl-diphosphooligosaccharide---protein glycosyltransferase subunit DAD1/OST2 [K12668]
  DDOST (136140275): dolichyl-diphosphooligosaccharide---protein glycosyltransferase subunit DDOST/WBP1 [K12670]
  SSR1 (136128993): translocon-associated protein subunit alpha [K13249]
  SSR2 (136133070): translocon-associated protein subunit beta [K13250]
  VCP (136124723): transitional endoplasmic reticulum ATPase [K13525]
  YOD1 (136135012): ubiquitin thioesterase OTU1 [K13719; EC 3.1.2.-]
  TXNDC5 (136129758): thioredoxin domain-containing protein 5 [K13984; EC 5.3.4.1]
  DERL3 (136133029): Derlin-2/3 [K13989]
  DERL2 (136138573): Derlin-2/3 [K13989]
  CKAP4 (136130863): cytoskeleton-associated protein 4 [K13999]
  RRBP1 (136134448): ribosome-binding protein 1 [K14000]
  SIL1 (136120989): nucleotide exchange factor SIL1 [K14001]
  PREB (136133799): prolactin regulatory element-binding protein [K14003]
  SEC13 (136129121): protein transport protein SEC13 [K14004]
  SEC31A (136123315): protein transport protein SEC31 [K14005]
  SEC31B (136135994): protein transport protein SEC31 [K14005]
  SEC23B (136134870): protein transport protein SEC23 [K14006]
  SEC23A (136142612): protein transport protein SEC23 [K14006]
  SEC24A (136120017): protein transport protein SEC24 [K14007]
  SEC24B (136123308): protein transport protein SEC24 [K14007]
  SEC24D (136123368): protein transport protein SEC24 [K14007]
  SEC24C (136135889): protein transport protein SEC24 [K14007]
  ERLEC1 (136133748): endoplasmic reticulum lectin 1 [K14008]
  BCAP31 (136142400): B-cell receptor-associated protein 31 [K14009]
  TRAM1L1 (136123766): translocating chain-associated membrane protein 1 [K14010]
  TRAM1 (136136835): translocating chain-associated membrane protein 1 [K14010]
  UBXN6 (136120979): UBX domain-containing protein 6 [K14011]
  NSFL1C (136134476): UBX domain-containing protein 1 [K14012]
  SVIP (136126977): small VCP/p97-interacting protein [K14014]
  136130004: small VCP/p97-interacting protein [K14014]
  NPLOC4 (136138471): nuclear protein localization protein 4 [K14015]
  UFD1 (136132843): ubiquitin fusion degradation protein 1 [K14016]
  PLAA (136124299): phospholipase A-2-activating protein [K14018]
  PPP1R15A (136141342): protein phosphatase 1 regulatory subunit 15A [K14019]
  WFS1 (136123672): wolfamin [K14020]
  BAK1 (136129473): Bcl-2 homologous antagonist/killer [K14021]
  SELENOS (136118693): selenoprotein S [K14025]
  SEL1L (136118367): SEL1 protein [K14026]
  SEL1L2 (136135367): SEL1 protein [K14026]
  HERPUD1 (136140410): homocysteine-responsive endoplasmic reticulum-resident ubiquitin-like domain member 1 protein [K14027]
  TUSC3 (136141931): dolichyl-diphosphooligosaccharide---protein glycosyltransferase subunit MAGT1/TUSC3 [K19478]
  MAGT1 (136142155): dolichyl-diphosphooligosaccharide---protein glycosyltransferase subunit MAGT1/TUSC3 [K19478]
  MAN1B1 (136124381): endoplasmic reticulum Man9GlcNAc2 1,2-alpha-mannosidase [K23741; EC 3.2.1.209]
  UBXN4 (136125900): UBX domain-containing protein 1/4 [K24348]
  UBXN1 (136126541): UBX domain-containing protein 1/4 [K24348]
  UBXN2A (136134143): UBX domain-containing protein 2A [K24349]
  UBXN8 (136141807): UBX domain-containing protein 8 [K24351]
  OSTC (136123478): oligosaccharyltransferase complex subunit OSTC [K26501]
  TMEM258 (136127470): transmembrane protein 258 [K26502]
  KRTCAP2 (136131567): dolichyl-diphosphooligosaccharide--protein glycosyltransferase subunit KCP2 [K28202]
